Pathway: Sulfur relay system - Actinocatenispora sera
KEGG pathway aser04122
Organism: Actinocatenispora sera (Prokaryotes > Bacteria > Actinomycetota > Actinocatenispora)
Projected from a reference pathway through KEGG orthologs, so not all of it need apply to this organism.
Class: Genetic Information Processing > Folding, sorting and degradation

## Interactions and regulation (reference wiring, genes placed by orthology)
- iscS activates sseA/Asera_06890 [TST].
- Asera_10870 [moaD]/Asera_23770 [moaD] binds Asera_24230 [moeZR].
- Asera_10870 [moaD]/Asera_23770 [moaD] activates Asera_10950 [MOCS2B].
- iscS activates Asera_24230 [moeZR].

## Genes
- iscS (Asera_53210): cysteine desulfurase [K04487; EC 2.8.1.7]
- Asera_06890: putative thiosulfate sulfurtransferase [K01011; EC 2.8.1.1, 2.8.1.2]
- sseA (Asera_53990): sulfurtransferase [K01011; EC 2.8.1.1, 2.8.1.2]
- trmU (Asera_53190): tRNA-specific 2-thiouridylase MnmA [K00566; EC 2.8.1.13]
- Asera_10950: hypothetical protein [K03635; EC 2.8.1.12]
- moaA (Asera_10880): GTP 3',8-cyclase [K03639; EC 4.1.99.22]
- Asera_10870: molybdopterin synthase sulfur carrier subunit [K03636]
- Asera_23770: putative thiamineS [K03636]
- Asera_24230: adenylyltransferase/sulfurtransferase MoeZ [K21147; EC 2.7.7.80, 2.7.7.-, 2.8.1.11, 2.8.1.-]
- moaC (Asera_10970): cyclic pyranopterin monophosphate synthase accessory protein [K03637; EC 4.6.1.17]
- cysK (Asera_23780): cysteine synthase [K21148; EC 2.5.1.113]
- Asera_23760: peptidase [K21140; EC 3.13.1.6]
